A KEGG organism pathway
Organism: Streptococcus acidominimus (Prokaryotes > Bacteria > Bacilli > Streptococcus)
Genes are placed on KEGG's reference pathway by orthology. The organism may not use every step.

## Reactions
* Glycine => L-Serine. 5,10-Methylenetetrahydrofolate + Glycine + H2O <=> Tetrahydrofolate + L-Serine (R00945, EC 2.1.2.1). Catalysed by glycine hydroxymethyltransferase: glyA (SAME_01198).
* Glycine => Ammonia. Glycine + Tetrahydrofolate + NAD+ <=> 5,10-Methylenetetrahydrofolate + Ammonia + CO2 + NADH + H+ (R01221, EC 1.4.1.27). Catalysed by dihydrolipoyl dehydrogenase: SAME_00170.
* L-Glutamate => L-Glutamine. ATP + L-Glutamate + Ammonia <=> ADP + Orthophosphate + L-Glutamine (R00253, EC 6.3.1.2). Catalysed by glutamine synthetase: glnA (SAME_00269).
* D-Glycerate => 2-Phospho-D-glycerate. D-Glycerate + ATP <=> 2-Phospho-D-glycerate + ADP (R08572, EC 2.7.1.165). Catalysed by glycerate 2-kinase: glxK (SAME_00834).
* 4-Hydroxy-2-oxoglutarate <=> Pyruvate + Glyoxylate (R00470, EC 4.1.3.42). Catalysed by 2-dehydro-3-deoxyphosphogluconate aldolase / (4S)-4-hydroxy-2-oxoglutarate aldolase: kdgA.1 (SAME_01690).

## Compounds on the reference map, across all species
Oxygen; CO2; Ammonia; Pyruvate; Acetyl-CoA; L-Glutamate; 2-Oxoglutarate; Hydrogen peroxide; Acetate; Oxaloacetate; Glycine; Succinate; Glyoxylate; L-Aspartate; Formate; L-Glutamine; L-Serine; Succinyl-CoA; Propanoyl-CoA; Glycerone phosphate; Butanoyl-CoA; (S)-Malate; Citrate; Glycolate; Hydroxypyruvate; 3-Phospho-D-glycerate; Oxalate; D-Glycerate; Glycolaldehyde; Isocitrate; Oxalyl-CoA; Acetoacetyl-CoA; cis-Aconitate; meso-Tartaric acid; 2-Phospho-D-glycerate; (S)-Methylmalonyl-CoA; Formyl-CoA; Crotonoyl-CoA; Pentanoyl-CoA; (R,R)-Tartaric acid; Dihydroxyfumarate; 2-Phosphoglycolate; 4-Hydroxy-2-oxoglutarate; 2-Hydroxy-3-oxopropanoate; D-Ribulose 1,5-bisphosphate; (R)-Methylmalonyl-CoA; Ethylene glycol; Mesaconate; 3-Ethylmalate; 3-Oxalomalate; 3-Propylmalate; Formyl phosphate; 2-Hydroxy-3-oxoadipate; 2-Hydroxy-3-oxosuccinate; trans-2,3-Epoxysuccinate; (R)-3-Hydroxybutanoyl-CoA; L-threo-3-Methylaspartate; L-Malyl-CoA; Iminoaspartate; L-erythro-3-Methylmalyl-CoA; 2-Methylfumaryl-CoA; N-Formylderivatives; (2S)-Ethylmalonyl-CoA; (2S)-Methylsuccinyl-CoA; D-erythro-3-Hydroxyaspartate; (2R)-Ethylmalonyl-CoA; D-Ribulose 1-phosphate

The pathway described above: Glyoxylate and dicarboxylate metabolism - Streptococcus acidominimus
KEGG pathway saco00630
Class: Metabolism > Carbohydrate metabolism

## Related pathways
* Glycolysis / Gluconeogenesis; Citrate cycle (TCA cycle); Pentose phosphate pathway; Ascorbate and aldarate metabolism; Purine metabolism; Alanine, aspartate and glutamate metabolism; Glycine, serine and threonine metabolism; Cysteine and methionine metabolism; Pyruvate metabolism; Carbon fixation by Calvin cycle; Vitamin B6 metabolism; Nitrogen metabolism
